IMP biosynthesis via salvage pathway in Salmonella enterica subsp. enterica serovar Typhi

Class: Purine metabolism. Proteins placed by automatic annotation (unreviewed entries).

Sub-pathway: IMP from hypoxanthine
Step 1 of 1: hypoxanthine phosphoribosyltransferase (EC 2.4.2.8). Genes: hpt (t0175, Q8Z9D9)
  IMP + diphosphate = hypoxanthine + 5-phospho-alpha-D-ribose 1-diphosphate [RHEA:17973]
  GMP + diphosphate = guanine + 5-phospho-alpha-D-ribose 1-diphosphate [RHEA:25424]

Sub-pathway: IMP from inosine
Step 1 of 1: inosine kinase (EC 2.7.1.73). Genes: gsk (t2369, Q8Z8T0)
  guanosine + ATP = GMP + ADP + H(+) [RHEA:27710]
  inosine + ATP = IMP + ADP + H(+) [RHEA:21140]
